Tetrahydrofolate interconversion in Desulfosporosinus fructosivorans

Class: One-carbon metabolism. Proteins placed by automatic annotation (unreviewed entries).

Member: glycine hydroxymethyltransferase (EC 2.1.2.1). Genes: glyA (E4K67_19490, A0A4Z0R1L1)
  (6R)-5,10-methylene-5,6,7,8-tetrahydrofolate + glycine + H2O = (6S)-5,6,7,8-tetrahydrofolate + L-serine [RHEA:15481]
Member: methylenetetrahydrofolate reductase (NADH) (EC 1.5.1.54); methylenetetrahydrofolate reductase [NAD(P)H] (EC 1.5.1.20). Genes: E4K67_25180 (A0A4Z0QYE1)
  (6S)-5-methyl-5,6,7,8-tetrahydrofolate + NAD(+) = (6R)-5,10-methylene-5,6,7,8-tetrahydrofolate + NADH + H(+) [RHEA:19821]
Member: formate--tetrahydrofolate ligase (EC 6.3.4.3). Genes: fhs (E4K67_26805, A0A4Z0QX58), fhs (E4K67_18605, A0A4Z0R3Y4), fhs (E4K67_08485, A0A4Z0R5E0)
  (6S)-5,6,7,8-tetrahydrofolate + formate + ATP = (6R)-10-formyltetrahydrofolate + ADP + phosphate [RHEA:20221]
Member: methenyltetrahydrofolate cyclohydrolase (EC 3.5.4.9); methylenetetrahydrofolate dehydrogenase (NADP(+)) (EC 1.5.1.5). Genes: folD (E4K67_13930, A0A4Z0R6S6)
  (6R)-5,10-methenyltetrahydrofolate + H2O = (6R)-10-formyltetrahydrofolate + H(+) [RHEA:23700]
  (6R)-5,10-methylene-5,6,7,8-tetrahydrofolate + NADP(+) = (6R)-5,10-methenyltetrahydrofolate + NADPH [RHEA:22812]
